One subsystem of EMBL GEMs Tepidanaerobacter syntrophicus JL, a genome-scale metabolic model of Tepidanaerobacter syntrophicus JL: 3 reactions and 3 genes.
The model file names no subsystems; reactions are grouped by the subsystem or pathway that their identifiers have in BiGG, VMH, KEGG or MetaCyc, so a group may be only a fragment of its pathway.

1. CODH/Acetyl-CoA synthase (Wood-Ljundahl)
   CO2 + CoA + H+ + Ferredoxin (reduced form 4:2) + Methylcorrinoid iron sulfur protein -> Acetyl-CoA + H2O + Ferredoxin (oxidized form 4:2) + Corrinoid Iron sulfur protein  (cytosol)

2. Methyltetrahydrofolate:corrinoid/iron-sulfur protein methyltransferase (MeTr)
   5-Methyltetrahydrofolate + Corrinoid Iron sulfur protein <-> 5,6,7,8-Tetrahydrofolate + Methylcorrinoid iron sulfur protein  (cytosol)
   Genes: WP_059032595.1

3. 5,10-methylenetetrahydrofolate reductase (Ferredoxin) Electron bifurcating
   H+ + 5,10-Methylenetetrahydrofolate + 2 NADH + Ferredoxin (oxidized form 4:2) <-> 5-Methyltetrahydrofolate + 2 NAD+ + Ferredoxin (reduced form 4:2)  (cytosol)
   Genes: WP_059033275.1 and WP_059033277.1

Genes: WP_059032595.1, WP_059033275.1, WP_059033277.1

Subsystem: Wood Ljungadhl Pathway